AMP biosynthesis via salvage pathway in Indibacter alkaliphilus LW1

Class: Purine metabolism. Proteins placed by automatic annotation (unreviewed entries).

Sub-pathway: AMP from ADP
Step 1 of 1: adenylate kinase (EC 2.7.4.3). Genes: adk (A33Q_0402, S2E551)
  AMP + ATP = 2 ADP [RHEA:12973]
